A KEGG organism pathway
Organism: Clostridium beijerinckii NCIMB 8052 (Prokaryotes > Bacteria > Clostridia > Clostridium)
Derived from the reference map by orthology, which does not show that the pathway is active here.

Reaction sequence 1
1) D-Fructose 6-phosphate => D-Glucosamine 6-phosphate. L-Glutamine + D-Fructose 6-phosphate <=> L-Glutamate + D-Glucosamine 6-phosphate (R00768, EC 2.6.1.16). Catalysed by glutamine---fructose-6-phosphate transaminase (isomerizing): Cbei_0246.
2) D-Glucosamine 6-phosphate <=> alpha-D-Glucosamine 1-phosphate. alpha-D-Glucosamine 1-phosphate <=> D-Glucosamine 6-phosphate (R02060, EC 5.4.2.10). Catalysed by phosphoglucosamine mutase: Cbei_0210.
3) alpha-D-Glucosamine 1-phosphate => N-Acetyl-alpha-D-glucosamine 1-phosphate. Acetyl-CoA + alpha-D-Glucosamine 1-phosphate <=> CoA + N-Acetyl-alpha-D-glucosamine 1-phosphate (R05332, EC 2.3.1.157). Catalysed by bifunctional UDP-N-acetylglucosamine pyrophosphorylase / glucosamine-1-phosphate N-acetyltransferase: Cbei_0081.
4) N-Acetyl-alpha-D-glucosamine 1-phosphate => UDP-N-acetyl-alpha-D-glucosamine. UTP + N-Acetyl-alpha-D-glucosamine 1-phosphate <=> Diphosphate + UDP-N-acetyl-alpha-D-glucosamine (R00416, EC 2.7.7.23). Catalysed by bifunctional UDP-N-acetylglucosamine pyrophosphorylase / glucosamine-1-phosphate N-acetyltransferase: Cbei_0081.
5) UDP-N-acetyl-alpha-D-glucosamine => UDP-N-acetyl-3-(1-carboxyvinyl)-D-glucosamine. Phosphoenolpyruvate + UDP-N-acetyl-alpha-D-glucosamine <=> UDP-N-acetyl-3-(1-carboxyvinyl)-D-glucosamine + Orthophosphate (R00660, EC 2.5.1.7). Catalysed by UDP-N-acetylglucosamine 1-carboxyvinyltransferase: Cbei_0421, Cbei_5062.
6) UDP-N-acetyl-3-(1-carboxyvinyl)-D-glucosamine => UDP-N-acetylmuramate. UDP-N-acetylmuramate + NAD+ <=> UDP-N-acetyl-3-(1-carboxyvinyl)-D-glucosamine + NADH + H+ (R03191, EC 1.3.1.98). Catalysed by UDP-N-acetylmuramate dehydrogenase: Cbei_4858. Alternatively: UDP-N-acetylmuramate + NADP+ <=> UDP-N-acetyl-3-(1-carboxyvinyl)-D-glucosamine + NADPH + H+ (R03192, EC 1.3.1.98). Catalysed by UDP-N-acetylmuramate dehydrogenase: Cbei_4858.

Reaction sequence 2
1) alpha-D-Glucose => alpha-D-Glucose 6-phosphate. ATP + alpha-D-Glucose <=> ADP + alpha-D-Glucose 6-phosphate (R01786, EC 2.7.1.2). Catalysed by glucokinase: Cbei_3517, Cbei_3810, Cbei_4895, Cbei_4567.
2) alpha-D-Glucose 6-phosphate <=> D-Glucose 1-phosphate. D-Glucose 1-phosphate <=> alpha-D-Glucose 6-phosphate (R00959, EC 5.4.2.2). Catalysed by phosphoglucomutase: Cbei_0983.
3) D-Glucose 1-phosphate <=> UDP-glucose. UTP + D-Glucose 1-phosphate <=> Diphosphate + UDP-glucose (R00289, EC 2.7.7.9). Catalysed by UTP--glucose-1-phosphate uridylyltransferase: Cbei_4618, Cbei_1727.

Reaction sequence 3
1) alpha-D-Galactose => alpha-D-Galactose 1-phosphate. ATP + alpha-D-Galactose <=> ADP + alpha-D-Galactose 1-phosphate (R01092, EC 2.7.1.6). Catalysed by galactokinase: Cbei_4419.
2) alpha-D-Galactose 1-phosphate <=> UDP-alpha-D-galactose. UDP-glucose + alpha-D-Galactose 1-phosphate <=> D-Glucose 1-phosphate + UDP-alpha-D-galactose (R00955, EC 2.7.7.12). Catalysed by UDPglucose--hexose-1-phosphate uridylyltransferase: Cbei_4421.

Reaction sequence 4 (genes listed for only part of it)
1) UDP-glucose => UDP-glucuronate. UDP-glucose + H2O + 2 NAD+ <=> UDP-glucuronate + 2 NADH + 2 H+ (R00286, EC 1.1.1.22). Catalysed by UDPglucose 6-dehydrogenase: Cbei_4738.
2) UDP-glucuronate => UDP-D-xylose. UDP-glucuronate <=> UDP-D-xylose + CO2 (R01384, EC 4.1.1.35). Catalysed by UDP-glucuronate decarboxylase: Cbei_4712.
3) UDP-D-xylose <=> UDP-L-arabinose. Reaction R01473. No gene is listed for this step.

Reaction sequence 5 (genes listed for only part of it)
1) D-Fructose 6-phosphate <=> D-Mannose 6-phosphate. D-Mannose 6-phosphate <=> D-Fructose 6-phosphate (R00772, EC 5.3.1.8). Catalysed by mannose-6-phosphate isomerase: Cbei_0996.
2) D-Mannose 6-phosphate <=> D-Mannose 1-phosphate. Reaction R01818. No gene is listed for this step.
3) D-Mannose 1-phosphate <=> GDP-mannose. GTP + D-Mannose 1-phosphate <=> Diphosphate + GDP-mannose (R00885, EC 2.7.7.13). Catalysed by mannose-1-phosphate guanylyltransferase: Cbei_0318.

Further reactions
- UDP-glucose <=> UDP-alpha-D-galactose (R00291, EC 5.1.3.2). Catalysed by UDP-glucose 4-epimerase: Cbei_4420.
- D-Glucosamine 6-phosphate => D-Fructose 6-phosphate. D-Glucosamine 6-phosphate + H2O <=> D-Fructose 6-phosphate + Ammonia (R00765, EC 3.5.99.6). Catalysed by glucosamine-6-phosphate deaminase: Cbei_4562.
- UDP-N-acetyl-alpha-D-glucosamine <=> UDP-N-acetyl-D-mannosamine (R00420, EC 5.1.3.14). Catalysed by UDP-N-acetylglucosamine 2-epimerase (non-hydrolysing): Cbei_0410.
- Chitin => N-Acetyl-D-glucosamine. Chitin + H2O <=> N-Acetyl-D-glucosamine + Chitin (R01206, EC 3.2.1.14). Catalysed by chitinase: Cbei_2830, Cbei_3353, Cbei_2826.
- N-Acetyl-D-glucosamine 6-phosphate => D-Glucosamine 6-phosphate. N-Acetyl-D-glucosamine 6-phosphate + H2O <=> D-Glucosamine 6-phosphate + Acetate (R02059, EC 3.5.1.25). Catalysed by N-acetylglucosamine-6-phosphate deacetylase: Cbei_4564.
- N-Acetyl-D-glucosamine => N-Acetyl-D-glucosamine 6-phosphate. Protein N(pi)-phospho-L-histidine + N-Acetyl-D-glucosamine <=> Protein histidine + N-Acetyl-D-glucosamine 6-phosphate (R05199, EC 2.7.1.193). Catalysed by sugar PTS system EIIA component: Cbei_4982, Cbei_3768, Cbei_5017, Cbei_4706, Cbei_4804, Cbei_4533; N-acetylglucosamine PTS system EIICBA or EIICB component: Cbei_4532.
- Chitosan => D-Glucosaminide. Chitosan + H2O <=> D-Glucosaminide + Chitosan (R02833, EC 3.2.1.132). Catalysed by chitosanase: Cbei_0949.
- Chitin => Chitobiose. Chitin + H2O <=> Chitobiose + Chitin (R02334, EC 3.2.1.14). Catalysed by chitinase: Cbei_2830, Cbei_3353, Cbei_2826.
- N-Acetylmuramic acid 6-phosphate <=> N-Acetyl-D-glucosamine 6-phosphate. (R)-Lactate + N-Acetyl-D-glucosamine 6-phosphate <=> N-Acetylmuramic acid 6-phosphate + H2O (R08555, EC 4.2.1.126). Catalysed by N-acetylmuramic acid 6-phosphate etherase: Cbei_1917.
- N-Acetylmuramate => N-Acetylmuramic acid 6-phosphate. N-Acetylmuramate + Protein N(pi)-phospho-L-histidine <=> N-Acetylmuramic acid 6-phosphate + Protein histidine (R08559, EC 2.7.1.192). Catalysed by sugar PTS system EIIA component: Cbei_4982, Cbei_3768, Cbei_5017, Cbei_4706, Cbei_4804, Cbei_4533.
- alpha-D-Glucose 6-phosphate <=> beta-D-Fructose 6-phosphate (R02740, EC 5.3.1.9). Catalysed by glucose-6-phosphate isomerase: Cbei_0341.
- alpha-D-Glucose 6-phosphate <=> D-Fructose 6-phosphate (R13199, EC 5.3.1.9). Catalysed by glucose-6-phosphate isomerase: Cbei_0341.
- D-Glucose 1-phosphate <=> ADP-glucose. ATP + D-Glucose 1-phosphate <=> Diphosphate + ADP-glucose (R00948, EC 2.7.7.27). Catalysed by glucose-1-phosphate adenylyltransferase: Cbei_4904, Cbei_4905.
- 1,4-beta-D-Xylan => D-Xylose. D-Xylose + 1,4-beta-D-Xylan <=> 1,4-beta-D-Xylan + H2O (R01433, EC 3.2.1.37). Catalysed by xylan 1,4-beta-xylosidase: Cbei_4126, Cbei_4972.
- Arabinan => L-Arabinose. Arabinan + H2O <=> Arabinan + L-Arabinose (R01762, EC 3.2.1.55). Catalysed by alpha-L-arabinofuranosidase: Cbei_2360.
- D-Mannose => D-Mannose 6-phosphate. Protein N(pi)-phospho-L-histidine + D-Mannose <=> Protein histidine + D-Mannose 6-phosphate (R02630, EC 2.7.1.191). Catalysed by mannose PTS system EIIA component: Cbei_3874, Cbei_4914, Cbei_3344, Cbei_0963, Cbei_2199, Cbei_2903; mannose PTS system EIIAB component: Cbei_0711, Cbei_3873, Cbei_4913, Cbei_1840, Cbei_2902; mannose PTS system EIIC component: Cbei_0712, Cbei_4558, Cbei_3872, Cbei_4912; mannose PTS system EIID component: Cbei_0713, Cbei_3871, Cbei_4911.
- D-Fructose => D-Fructose 6-phosphate. ATP + D-Fructose <=> ADP + D-Fructose 6-phosphate (R00760, EC 2.7.1.4). Catalysed by fructokinase: Cbei_3497, Cbei_5009, Cbei_3876.
- D-Glucose => alpha-D-Glucose 6-phosphate. Protein N(pi)-phospho-L-histidine + D-Glucose <=> Protein histidine + alpha-D-Glucose 6-phosphate (R02738, EC 2.7.1.199). Catalysed by sugar PTS system EIIA component: Cbei_4982, Cbei_3768, Cbei_5017, Cbei_4706, Cbei_4804, Cbei_4533; maltose/glucose PTS system EIICB component: Cbei_5019, Cbei_4983; glucose PTS system EIICBA or EIICB component: Cbei_0751.

Other genes on the map
- Cbei_4880: UDP-glucose 6-dehydrogenase [K13015; EC 1.1.1.136]
- Cbei_4708: UDP-glucose 6-dehydrogenase [K13015; EC 1.1.1.136]
- Cbei_4619: oxidoreductase domain protein [K13020; EC 1.1.1.335]
- Cbei_2207: DegT/DnrJ/EryC1/StrS aminotransferase [K13017; EC 2.6.1.98]
- Cbei_4881: hexapeptide transferase family protein [K13018; EC 2.3.1.201]
- Cbei_4627: UDP-N-acetylglucosamine 2-epimerase [K13019; EC 5.1.3.23]
- Cbei_4282: polysaccharide biosynthesis protein CapD [K15894; EC 4.2.1.115]
- Cbei_4277: glycosyltransferase [K15897; EC 3.6.1.57]
- Cbei_4278: N-acylneuraminate-9-phosphate synthase [K15898; EC 2.5.1.97]
- Cbei_4711: Glutamine--scyllo-inositol transaminase [K13010; EC 2.6.1.102]

Compounds on the reference map, across all species
UDP-glucose; D-Glucose; UDP-N-acetyl-alpha-D-glucosamine; UDP-alpha-D-galactose; D-Fructose 6-phosphate; D-Fructose; GDP-mannose; D-Glucose 1-phosphate; CMP-N-acetylneuraminate; N-Acetyl-D-glucosamine; D-Mannose; UDP-glucuronate; D-Xylose; UDP-D-xylose; D-Glucuronate; UDP-N-acetyl-D-galactosamine; D-Arabinose; L-Arabinose; alpha-D-Glucose; N-Acetylneuraminate; D-Mannose 6-phosphate; GDP-L-fucose; D-Glucosamine; D-Galacturonate; D-Glucosamine 6-phosphate; N-Acetyl-D-glucosamine 6-phosphate; GDP-glucose; alpha-D-Galactose 1-phosphate; Chitin; ADP-glucose; CDP-glucose; UDP-D-galacturonate; D-Mannose 1-phosphate; N-Acetyl-D-mannosamine; alpha-D-Glucose 6-phosphate; Pectin; Chitosan; UDP-L-arabinose; GDP-D-mannuronate; alpha-D-Galactose; Ferricytochrome b5; Ferrocytochrome b5; L-Fucose; UDP-N-acetylmuramate; N-Acetyl-D-galactosamine; UDP-N-acetyl-D-mannosamine; CDP-4-dehydro-6-deoxy-D-glucose; GDP-4-dehydro-6-deoxy-D-mannose; UDP-apiose; Chitobiose; CDP-abequose; UDP-L-rhamnose; GDP-L-galactose; 1,4-beta-D-Xylan; Arabinan; N-Acetylmuramate; GDP-6-deoxy-D-talose; L-Fucose 1-phosphate; GDP-6-deoxy-D-mannose; N-Glycoloyl-neuraminate; CDP-3,6-dideoxy-D-glucose; CDP-3,6-dideoxy-D-mannose; CMP-N-glycoloylneuraminate; UDP-alpha-D-galactofuranose; beta-L-Arabinose 1-phosphate; 1-Phospho-alpha-D-galacturonate; UDP-4-dehydro-6-deoxy-D-glucose; N-Acetyl-D-mannosamine 6-phosphate; CDP-4-dehydro-3,6-dideoxy-D-glucose; N-Acetyl-alpha-D-glucosamine 1-phosphate; UDP-N-acetyl-2-amino-2-deoxy-D-glucuronate; UDP-2-acetamido-4-dehydro-2,6-dideoxyglucose; UDP-2-acetamido-4-amino-2,4,6-trideoxy-alpha-D-glucose; UDP-N-acetyl-3-(1-carboxyvinyl)-D-glucosamine; D-Glucuronate 1-phosphate; D-Glucosaminide; alpha-D-Glucosamine 1-phosphate; UDP-N-acetyl-D-mannosaminouronate; N-Acetylneuraminate 9-phosphate; D-Galactosamine 6-phosphate; UDP-6-sulfoquinovose; UDP-N-acetyl-D-galactosaminuronic acid; GDP-L-gulose; UDP-L-Ara4N; UDP-L-Ara4FN; UDP-L-Ara4O; Undecaprenyl phosphate alpha-L-Ara4FN; Undecaprenyl phosphate alpha-L-Ara4N; alpha-D-Arabinopyranose 1-phosphate; N-Acetylmuramic acid 6-phosphate; GDP-D-arabinopyranose; CDP-4-dehydro-3,6-dideoxy-D-glucose epimer; CDP-ascarylose; UDP-4-keto-rhamnose; N-Acetyl-alpha-D-galactosamine 1-phosphate; UDP-L-arabinofuranose; UDP-2,3-diacetamido-2,3-dideoxy-alpha-D-glucuronate; UDP-2,3-diacetamido-2,3-dideoxy-alpha-D-mannuronate; 1,6-Anhydro-N-acetyl-beta-muramate; UDP-2-acetamido-2,6-dideoxy-beta-L-arabino-hexos-4-ulose; UDP-4-amino-4,6-dideoxy-N-acetyl-beta-L-altrosamine; UDP-2,4-bis(acetamido)-2,4,6-trideoxy-beta-L-altropyranose; 2,4-Bis(acetamido)-2,4,6-trideoxy-beta-L-altropyranose; Pseudaminic acid; CMP-pseudaminic acid; UDP-N,N'-diacetylbacillosamine; UDP-2-acetamido-3-amino-2,3-dideoxy-alpha-D-glucuronate; UDP-2-acetamido-2-deoxy-alpha-D-ribo-hex-3-uluronate; N,N'-Diacetyllegionaminate; CMP-N,N'-diacetyllegionaminate; 2,4-Diacetamido-2,4,6-trideoxy-D-mannopyranose; GDP-4-amino-4,6-dideoxy-alpha-D-mannose; GDP-4-acetamido-4,6-dideoxy-alpha-D-mannose; 3-Deoxy-D-glycero-D-galacto-non-2-ulopyranosonate; N-Acetylmuramic acid alpha-1-phosphate; 3-Deoxy-D-glycero-D-galacto-non-2-ulopyranosonate 9-phosphate; CMP-3-deoxy-D-glycero-D-galacto-non-2-ulopyranosonate; alpha-D-Galactosamine 1-phosphate

Name of this pathway: Amino sugar and nucleotide sugar metabolism - Clostridium beijerinckii NCIMB 8052
KEGG pathway cbe00520
Class: Metabolism > Carbohydrate metabolism

Modules complete in this genome
- UDP-Glc biosynthesis, Glc => UDP-Glc (M00549)
- UDP-Gal biosynthesis, Gal => UDP-Gal (M00554)
- UDP-GlcNAc biosynthesis, prokaryotes, Fru-6P => UDP-GlcNAc (M00909)
- UDP-MurNAc biosynthesis, Fru-6P => UDP-MurNAc (M00995)

Related pathways
- Glycolysis / Gluconeogenesis; Pentose and glucuronate interconversions; Fructose and mannose metabolism; Galactose metabolism; Ascorbate and aldarate metabolism; Starch and sucrose metabolism; Polyketide sugar unit biosynthesis; Acarbose and validamycin biosynthesis; Lipopolysaccharide biosynthesis; Peptidoglycan biosynthesis
